Pentose phosphate pathway in Candidatus Methylospira mobilis Shm1

Genome GCF_009498235.1 (Gammaproteobacteria); 7 of 8 orthologous groups present.

- Zwf, Glucose-6-phosphate dehydrogenase (COG0364; EC 1.1.1.49): F6R98_RS07050 (WP_153248390.1, 492 aa), F6R98_RS07890 (WP_228125167.1, 491 aa)
- Pgl, 6-phosphogluconolactonase (COG0363; EC 3.1.1.31): F6R98_RS07895 (WP_153248542.1, 235 aa)
- Gnd, 6-phosphogluconate dehydrogenase (COG0362; EC 1.1.1.44): F6R98_RS13325 (WP_153249452.1, 504 aa)
- Rpe, Ribulose-5-phosphate 3-epimerase (COG0036; EC 5.1.3.1): F6R98_RS02425 (WP_153247602.1, 230 aa)
- RpiA, Ribose 5-phosphate isomerase A (COG0120; EC 5.3.1.6): F6R98_RS00305 (WP_153247220.1, 218 aa)
- TktA, Transketolase (COG0021; EC 2.2.1.1): F6R98_RS00285 (WP_153247216.1, 668 aa)
- TalB, Transaldolase (COG0176; EC 2.2.1.2): F6R98_RS00310 (WP_153247221.1, 329 aa), F6R98_RS19170 (WP_153250436.1, 238 aa)
Not found in this genome: RpiB (COG0698)
